AMP biosynthesis via salvage pathway in Microcebus murinus

Class: Purine metabolism. Proteins placed by automatic annotation (unreviewed entries).

Sub-pathway: AMP from adenine
Step 1 of 1: adenine phosphoribosyltransferase (EC 2.4.2.7). Genes: APRT (A0A8C5YH59)
  AMP + diphosphate = 5-phospho-alpha-D-ribose 1-diphosphate + adenine [RHEA:16609]

Sub-pathway: AMP from adenosine
Step 1 of 1: adenosine kinase (EC 2.7.1.20). Genes: ADK (A0A8B7G0E5)
  adenosine + ATP = AMP + ADP + H(+) [RHEA:20824]
